Glutathione biosynthesis in Verticillium alfalfae VaMs.102

Class: Sulfur metabolism. Proteins placed by automatic annotation (unreviewed entries).

Sub-pathway: glutathione from L-cysteine and L-glutamate
Step 1 of 2: glutamate--cysteine ligase (EC 6.3.2.2). Genes: VDBG_00528 (C9S6A8)
  L-cysteine + L-glutamate + ATP = gamma-L-glutamyl-L-cysteine + ADP + phosphate + H(+) [RHEA:13285]

Not placed at a step:
Other members. Genes: VDBG_00263 (C9S556)
